Organism: Rattus norvegicus (translated from human by orthology)
Evidence: text mining, prediction, high-throughput screens or automatic expansion of pathway diagrams; not curated as such by hand

Text-mined or predicted regulation:
1. Transcription factors without a cited paper, each regulates transcription of [this gene product]: Egr1 [ENCODE-proximal]; Fos, Zfp263 [PAZAR, DoRothEA confidence D]

Target: Alkbh4
Identifier: A6J081